UDP-N-acetyl-alpha-D-glucosamine biosynthesis in Actinokineospora bangkokensis

Class: Nucleotide-sugar biosynthesis. Proteins placed by automatic annotation (unreviewed entries).

Sub-pathway: UDP-N-acetyl-alpha-D-glucosamine from N-acetyl-alpha-D-glucosamine 1-phosphate
Step 1 of 1: UDP-N-acetylglucosamine diphosphorylase (EC 2.7.7.23); glucosamine-1-phosphate N-acetyltransferase (EC 2.3.1.157). Genes: glmU (BJP25_03100, A0A1Q9LE45)
  N-acetyl-alpha-D-glucosamine 1-phosphate + UTP + H(+) = UDP-N-acetyl-alpha-D-glucosamine + diphosphate [RHEA:13509]
  alpha-D-glucosamine 1-phosphate + acetyl-CoA = N-acetyl-alpha-D-glucosamine 1-phosphate + CoA + H(+) [RHEA:13725]
